EMBL GEMs Helicobacter mustelae 12198: Murein Recycling
Organism: Helicobacter mustelae 12198
4 reactions and 8 genes.
The model file names no subsystems; reactions are grouped by the subsystem or pathway that their identifiers have in BiGG, VMH, KEGG or MetaCyc, so a group may be only a fragment of its pathway.

1. L-alanyl-gamma-L-glutamate peptidase, EC 3.4.13.18
   L-alanine-L-glutamate + H2O => L-Alanine + L-Glutamate  (cytosol)
   Genes: WP_013022931.1

2. Murein L,D-endopeptidase (murein5px3p) (periplasm)
   H2O + Two disacharide linked murein units, pentapeptide corsslinked tripeptide (A2pm->A2pm) (middle of chain) => Two linked disacharide pentapeptide and tripeptide murein units (uncrosslinked, middle of chain)  (periplasm)
   Genes: WP_013022528.1 or WP_013022644.1 or WP_013022903.1 or WP_013023329.1 or WP_013023723.1

3. Murein lytic transglycosylase (murein3p3p) (periplasm)
   Two linked disacharide tripeptide murein units (uncrosslinked, middle of chain) => 2 N-Acetyl-D-glucosamine(anhydrous)N-Acetylmuramyl-tripeptide  (periplasm)
   Genes: WP_013022716.1 or WP_013023480.1

4. N-Acetyl-D-glucosamine(anhydrous)N-Acetylmuramyl-tripeptide amidase (periplasm)
   N-Acetyl-D-glucosamine(anhydrous)N-Acetylmuramyl-tripeptide + H2O => L-alanine-D-glutamate-meso-2,6-diaminoheptanedioate + N-Acetyl-D-glucosamine(anhydrous)N-Acetylmuramic acid  (periplasm)